Klebsiella pneumoniae L5-2

Carbohydrate-active enzymes of this genome, by CAZy family (locus or protein name [GenBank protein]).
Taxonomy ID: 573
Lineage: cellular organisms; Bacteria; Pseudomonadati; Pseudomonadota; Gammaproteobacteria; Enterobacterales; Enterobacteriaceae; Klebsiella; complex; Klebsiella pneumoniae
Glycoside Hydrolases (GH) in 68 proteins; GlycosylTransferases (GT) in 48 proteins; Polysaccharide Lyases (PL) in 1 proteins; Carbohydrate Esterases (CE) in 5 proteins; Carbohydrate-Binding Modules (CBM) in 14 proteins

GH1 (8): C0067_08835 [QAA15066.1]; C0067_18320 [QAA16809.1]; C0067_07505 [QAA14824.1]; C0067_06290 [QAA14603.1]; C0067_12070 [QAA15650.1]; C0067_05440 [QAA14441.1]; C0067_06380 [QAA14620.1]; C0067_04830 [QAA14329.1]
GH2 (3): C0067_00115 (LacZ) [QAA13475.1]; C0067_15225 [QAA16241.1]; C0067_14015 (LacZ) [QAA16017.1]
GH3 (2): C0067_16715 [QAA16521.1]; C0067_08870 [QAA15072.1]
GH4 (7): C0067_15290 [QAA16253.1]; C0067_01245 [QAA13662.1]; C0067_13590 [QAA15938.1]; C0067_23915 [QAA18503.1]; C0067_00870 [QAA13591.1]; C0067_16045 [QAA16394.1]; C0067_24630 [QAA17936.1]
GH5+CBM35 (1): C0067_06285 [QAA18334.1]
GH8 (2): C0067_01960 [QAA13791.1]; C0067_01920 [QAA13784.1]
GH13 (4): C0067_12730 [QAA15777.1]; C0067_01650 [QAA13737.1]; C0067_09685 [QAA15211.1]; C0067_23905 (TreC) [QAA17804.1]
GH18 (1): C0067_16220 [QAA16428.1]
GH23 (5): C0067_24950 [QAA17996.1]; C0067_22805 [QAA17617.1]; C0067_07200 [QAA14764.1]; C0067_10310 [QAA15324.1]; C0067_04555 [QAA14276.1]
GH23+CBM50+CBM50 (1): C0067_21610 [QAA17401.1]
GH31 (2): C0067_18295 [QAA16804.1]; C0067_01235 [QAA13660.1]
GH32 (2): C0067_05380 [QAA18330.1]; C0067_20095 [QAA17123.1]
GH36 (1): C0067_26240 [QAA18217.1]
GH37 (2): C0067_02030 (TreF) [QAA13804.1]; C0067_10320 (TreA) [QAA15326.1]
GH39 (1): C0067_09150 [QAA15123.1]
GH42 (2): C0067_20515 [QAA17198.1]; C0067_24095 [QAA17840.1]
GH43 (1): C0067_22195 [QAA17502.1]
GH43+CBM91 (2): C0067_23545 [QAA17745.1]; C0067_04405 [QAA14250.1]
GH53 (1): C0067_20520 [QAA17199.1]
GH77 (1): C0067_02460 [QAA13887.1]
GH78 (2): C0067_12460 [QAA15725.1]; C0067_12800 [QAA15791.1]
GH91 (1): C0067_26220 [QAA18213.1]
GH102 (1): C0067_05800 [QAA14510.1]
GH103 (1): C0067_06465 [QAA14637.1]
GH105 (1): C0067_09855 [QAA15241.1]
GH108 (1): C0067_15565 [QAA16304.1]
GH186 (2): C0067_16935 (MdoG) [QAA16563.1]; C0067_12160 (MdoD) [QAA15668.1]
GHnc (4): C0067_01660 [QAA13738.1]; C0067_15090 (fragment) [QAA16216.1]; C0067_15085 (fragment) [QAA16215.1]; C0067_16760 [QAA16530.1]
GT1 (1): C0067_09490 [QAA15181.1]
GT2 (13): C0067_15195 [QAA16235.1]; C0067_09235 [QAA15138.1]; C0067_01465 [QAA13702.1]; C0067_02150 [QAA13826.1]; C0067_01950 (BcsA) [QAA13790.1]; C0067_24580 (PgaC) [QAA17927.1]; C0067_09245 [QAA15140.1]; C0067_09255 [QAA15142.1]; C0067_16930 [QAA16562.1]; C0067_09145 [QAA15122.1]; C0067_01900 (BcsA) [QAA13780.1]; C0067_01455 [QAA13700.1]; C0067_01530 [QAA13713.1]
GT4 (7): C0067_09240 [QAA15139.1]; C0067_09170 [QAA15127.1]; C0067_01475 [QAA13704.1]; C0067_09180 [QAA15129.1]; C0067_09165 [QAA15126.1]; C0067_09155 [QAA15124.1]; C0067_01470 [QAA13703.1]
GT5 (1): C0067_02415 [QAA13878.1]
GT9 (5): C0067_01510 [QAA13709.1]; C0067_01490 (fragment) [QAA18304.1]; C0067_16320 [QAA16448.1]; C0067_01505 [QAA13708.1]; C0067_01480 (RfaQ) [QAA13705.1]
GT19 (1): C0067_21770 [QAA17422.1]
GT20 (1): C0067_09840 [QAA15238.1]
GT26 (1): C0067_25735 [QAA18127.1]
GT28 (1): C0067_22295 (MurG) [QAA17522.1]
GT30 (1): C0067_01460 [QAA13701.1]
GT35 (3): C0067_02455 [QAA13886.1]; C0067_17465 [QAA16655.1]; C0067_02420 [QAA13879.1]
GT51 (4): C0067_02555 [QAA13904.1]; C0067_03375 [QAA14055.1]; C0067_07375 [QAA14798.1]; C0067_21930 (MrcB) [QAA17452.1]
GT56 (1): C0067_25745 [QAA18129.1]
GT73 (1): C0067_01500 [QAA13707.1]
GT83 (1): C0067_02165 [QAA13829.1]
GT111+GT8 (1): C0067_09225 [QAA15136.1]
GT119 (2): C0067_22300 [QAA17523.1]; C0067_19285 [QAA16974.1]
GT120 (1): C0067_25740 [QAA18128.1]
GT121 (1): C0067_01495 [QAA18305.1]
PL22 (1): C0067_05355 [QAA14425.1]
CE4 (1): C0067_13020 [QAA15833.1]
CE4+GH153 (1): C0067_24575 (PgaB) [QAA18509.1]
CE8 (1): C0067_18640 [QAA16871.1]
CE9 (1): C0067_19115 [QAA16950.1]
CE11 (1): C0067_22265 (LpxC) [QAA17516.1]
CBM34+GH13 (1): C0067_20965 [QAA17285.1]
CBM41+CBM48+GH13 (1): C0067_21950 [QAA17455.1]
CBM48+GH13 (2): C0067_02405 [QAA13876.1]; C0067_02400 [QAA13875.1]
CBM50 (4): C0067_04920 [QAA14347.1]; C0067_06115 [QAA14571.1]; C0067_13350 [QAA15894.1]; C0067_09945 [QAA15259.1]
CBM50+GH23 (1): C0067_10510 [QAA15363.1]